UMP biosynthesis via de novo pathway in Lysobacter concretionis Ko07 = DSM 16239

Class: Pyrimidine metabolism. Proteins placed by automatic annotation (unreviewed entries).

Sub-pathway: (S)-dihydroorotate from bicarbonate
Step 1 of 3: carbamoyl-phosphate synthase (glutamine-hydrolyzing) (EC 6.3.5.5); glutaminase (EC 3.5.1.2). Genes: carA (N792_07645, A0A0A0EPW3)
  hydrogencarbonate + L-glutamine + 2 ATP + H2O = carbamoyl phosphate + L-glutamate + 2 ADP + phosphate + 2 H(+) [RHEA:18633]
  L-glutamine + H2O = L-glutamate + NH4(+) [RHEA:15889]
Step 1 of 3: carbamoyl-phosphate synthase (glutamine-hydrolyzing) (EC 6.3.5.5); carbamoyl-phosphate synthase (ammonia) (EC 6.3.4.16). Genes: carB (N792_07650, A0A0A0EP27)
  hydrogencarbonate + L-glutamine + 2 ATP + H2O = carbamoyl phosphate + L-glutamate + 2 ADP + phosphate + 2 H(+) [RHEA:18633]
  hydrogencarbonate + NH4(+) + 2 ATP = carbamoyl phosphate + 2 ADP + phosphate + 2 H(+) [RHEA:18029]
Step 2 of 3: aspartate carbamoyltransferase (EC 2.1.3.2). Genes: pyrB (N792_09750, A0A0A0EM48)
  carbamoyl phosphate + L-aspartate = N-carbamoyl-L-aspartate + phosphate + H(+) [RHEA:20013]

Sub-pathway: orotate from (S)-dihydroorotate (quinone route)
Step 1 of 1: dihydroorotate dehydrogenase (quinone) (EC 1.3.5.2). Genes: pyrD (N792_06075, A0A0A0ENG4)
  (S)-dihydroorotate + a quinone = orotate + a quinol [RHEA:30187]

Sub-pathway: UMP from orotate
Step 1 of 2: orotate phosphoribosyltransferase (EC 2.4.2.10). Genes: pyrE (N792_10855, A0A0A0ELL1)
  orotidine 5'-phosphate + diphosphate = orotate + 5-phospho-alpha-D-ribose 1-diphosphate [RHEA:10380]
Step 2 of 2: orotidine-5'-phosphate decarboxylase (EC 4.1.1.23). Genes: pyrF (N792_01820, A0A0A0EPS7)
  orotidine 5'-phosphate + H(+) = UMP + CO2 [RHEA:11596]
